Coenzyme metabolism > iron-sulfur cluster assembly machinery > mitochondrial ISC system > export machinery
Allium sativum, MapMan bin assignment (PLAZA 5.0)

Identifier: 7.11.2.3
Parent bin: Coenzyme metabolism > iron-sulfur cluster assembly machinery > mitochondrial ISC system
Child terms with annotated genes: Coenzyme metabolism > iron-sulfur cluster assembly machinery > mitochondrial ISC system > export machinery > transport protein (ATM) (2); Coenzyme metabolism > iron-sulfur cluster assembly machinery > mitochondrial ISC system > export machinery > sulfhydryl oxidase (ERV1) (2)

Coenzyme metabolism > iron-sulfur cluster assembly machinery > mitochondrial ISC system > export machinery > transport protein (ATM) (2):
- Asa1G03315
- Asa4G00446

Coenzyme metabolism > iron-sulfur cluster assembly machinery > mitochondrial ISC system > export machinery > sulfhydryl oxidase (ERV1) (2):
Asa4G00250 Asa5G02731
